Organism: Sus scrofa

Ligands in cell-cell communication lists:
1. NPPA (Natriuretic peptides A): listed by ConnectomeDB2025; inferred from the human pair; PMID 12547834, 8700153
2. NPPB (Natriuretic peptides B): listed by ConnectomeDB2025; inferred from the human pair; PMID 1309330, 39261724
3. NPPC (C-type natriuretic peptide): listed by ConnectomeDB2025; inferred from the human pair; PMID 39261724, 7901875

Receptor: NPR1